Pentose phosphate pathway in Flavobacterium profundi

Class: Carbohydrate degradation. Proteins placed by automatic annotation (unreviewed entries).

Sub-pathway: D-glyceraldehyde 3-phosphate and beta-D-fructose 6-phosphate from D-ribose 5-phosphate and D-xylulose 5-phosphate (non-oxidative stage)
Step 2 of 3: transaldolase (EC 2.2.1.2). Genes: fsa (GOQ30_04360, A0A6I4IS42)
  D-sedoheptulose 7-phosphate + D-glyceraldehyde 3-phosphate = D-erythrose 4-phosphate + beta-D-fructose 6-phosphate [RHEA:17053]
